Alanine, aspartate and glutamate metabolism in Flavobacterium frigidarium
Subsystem of Flavobacterium_frigidarium_S26_bc22_testmultiplegenomes (TheMEMOLab/SalmonMicrobialGenomeAtlas_SMGA), a genome-scale metabolic model of Flavobacterium frigidarium. It holds 17 reactions and 29 genes.
The model file names no subsystems; reactions are grouped by the subsystem or pathway that their identifiers have in BiGG, VMH, KEGG or MetaCyc, so a group may be only a fragment of its pathway.

1. Carbon dioxide ammonia ligase ADP forming carbamate phosphorylating (R_rxn00113), EC 6.3.4.16, 6.3.4.16-
   2 ATP + H2O + CO2 + Ammonium -> 3 H+ + 2 ADP + Phosphate + Carbamoyl phosphate  (cytosol)
   Genes: Flavobacterium_frigidarium_S26_bc22__testmultiplegenomes.RAST.CDS.774

2. L Alanine NAD plus oxidoreductase deaminating (R_rxn00278), EC 1.4.1.1
   H2O + Nicotinamide adenine dinucleotide + L-Alanine <-> H+ + Pyruvate + Ammonium + Nicotinamide adenine dinucleotide - reduced  (cytosol)
   Genes: Flavobacterium_frigidarium_S26_bc22__testmultiplegenomes.RAST.CDS.3330

3. L Alanine 2 oxoglutarate aminotransferase (R_rxn00191), EC 2.6.1.2
   2-Oxoglutarate + L-Alanine <-> Pyruvate + L-Glutamate  (cytosol)
   Genes: Flavobacterium_frigidarium_S26_bc22__testmultiplegenomes.RAST.CDS.834

4. L Glutamate NADP plus oxidoreductase transaminating (R_rxn00085), EC 1.4.1.13
   Nicotinamide adenine dinucleotide phosphate + 2 L-Glutamate <-> H+ + Nicotinamide adenine dinucleotide phosphate - reduced + 2-Oxoglutarate + L-Glutamine  (cytosol)
   Genes: Flavobacterium_frigidarium_S26_bc22__testmultiplegenomes.RAST.CDS.2511 and (Flavobacterium_frigidarium_S26_bc22__testmultiplegenomes.RAST.CDS.954 or Flavobacterium_frigidarium_S26_bc22__testmultiplegenomes.RAST.CDS.2512 or Flavobacterium_frigidarium_S26_bc22__testmultiplegenomes.RAST.CDS.2385 or Flavobacterium_frigidarium_S26_bc22__testmultiplegenomes.RAST.CDS.1175)

5. L glutamate NAD plus oxidoreductase deaminating (R_rxn00182), EC 1.4.1.2, 1.4.1.3, 1.4.1.4
   H2O + Nicotinamide adenine dinucleotide + L-Glutamate <-> H+ + Ammonium + Nicotinamide adenine dinucleotide - reduced + 2-Oxoglutarate  (cytosol)
   Genes: Flavobacterium_frigidarium_S26_bc22__testmultiplegenomes.RAST.CDS.2605

6. L Glutamate NADP plus oxidoreductase deaminating (R_rxn00184), EC 1.4.1.3, 1.4.1.4
   H2O + Nicotinamide adenine dinucleotide phosphate + L-Glutamate <-> H+ + Ammonium + Nicotinamide adenine dinucleotide phosphate - reduced + 2-Oxoglutarate  (cytosol)
   Genes: (Flavobacterium_frigidarium_S26_bc22__testmultiplegenomes.RAST.CDS.954 or Flavobacterium_frigidarium_S26_bc22__testmultiplegenomes.RAST.CDS.2512 or Flavobacterium_frigidarium_S26_bc22__testmultiplegenomes.RAST.CDS.2385 or Flavobacterium_frigidarium_S26_bc22__testmultiplegenomes.RAST.CDS.1175) or Flavobacterium_frigidarium_S26_bc22__testmultiplegenomes.RAST.CDS.2511 or (Flavobacterium_frigidarium_S26_bc22__testmultiplegenomes.RAST.CDS.2605 or Flavobacterium_frigidarium_S26_bc22__testmultiplegenomes.RAST.CDS.1823)

7. L Aspartate 2 oxoglutarate aminotransferase (R_rxn00260), EC 2.6.1.1
   2-Oxoglutarate + L-Aspartate <-> L-Glutamate + Oxaloacetate  (cytosol)
   Genes: Flavobacterium_frigidarium_S26_bc22__testmultiplegenomes.RAST.CDS.1214 or (Flavobacterium_frigidarium_S26_bc22__testmultiplegenomes.RAST.CDS.1214 or Flavobacterium_frigidarium_S26_bc22__testmultiplegenomes.RAST.CDS.2428 or Flavobacterium_frigidarium_S26_bc22__testmultiplegenomes.RAST.CDS.2235)

8. L Glutamate ammonia ligase ADP forming (R_rxn00187), EC 6.3.1.2
   ATP + Ammonium + L-Glutamate -> H+ + ADP + Phosphate + L-Glutamine  (cytosol)
   Genes: Flavobacterium_frigidarium_S26_bc22__testmultiplegenomes.RAST.CDS.799

9. L Glutamine amidohydrolase (R_rxn00189), EC 3.5.1.2, 3.5.1.38, 6.3.5.4
   H2O + L-Glutamine -> Ammonium + L-Glutamate  (cytosol)
   Genes: Flavobacterium_frigidarium_S26_bc22__testmultiplegenomes.RAST.CDS.840 or Flavobacterium_frigidarium_S26_bc22__testmultiplegenomes.RAST.CDS.909 or Flavobacterium_frigidarium_S26_bc22__testmultiplegenomes.RAST.CDS.1095

10. S 1 pyrroline 5 carboxylate NADP plus oxidoreductase (R_rxn00504), EC 1.5.1.12
   2 H2O + Nicotinamide adenine dinucleotide phosphate + 1-Pyrroline-5-carboxylate <-> H+ + L-Glutamate + Nicotinamide adenine dinucleotide phosphate - reduced  (cytosol)
   Genes: Flavobacterium_frigidarium_S26_bc22__testmultiplegenomes.RAST.CDS.2238

11. L glutamine D fructose 6 phosphate isomerase deaminating (R_rxn00555), EC 2.6.1.16
   L-Glutamine + D-Fructose 6-phosphate <-> L-Glutamate + D-Glucosamine 6-phosphate  (cytosol)
   Genes: Flavobacterium_frigidarium_S26_bc22__testmultiplegenomes.RAST.CDS.1539 or Flavobacterium_frigidarium_S26_bc22__testmultiplegenomes.RAST.CDS.1540

12. L aspartate L glutamine amido ligase AMP forming (R_rxn00416), EC 6.3.5.4
   ATP + H2O + L-Glutamine + L-Aspartate -> 2 H+ + Diphosphate + AMP + L-Glutamate + L-Asparagine  (cytosol)
   Genes: Flavobacterium_frigidarium_S26_bc22__testmultiplegenomes.RAST.CDS.2490 or Flavobacterium_frigidarium_S26_bc22__testmultiplegenomes.RAST.CDS.2492

13. L Asparagine amidohydrolase (R_rxn00342), EC 3.5.1.1, 3.5.1.38
   H2O + L-Asparagine -> Ammonium + L-Aspartate  (cytosol)
   Genes: Flavobacterium_frigidarium_S26_bc22__testmultiplegenomes.RAST.CDS.1486

14. aspartate racemase (R_rxn00348), EC 5.1.1.13
   L-Aspartate <-> D-Aspartate  (cytosol)
   Genes: Flavobacterium_frigidarium_S26_bc22__testmultiplegenomes.RAST.CDS.3258

15. L Citrulline L aspartate ligase AMP forming (R_rxn01434), EC 6.3.4.5
   ATP + L-Aspartate + L-Citrulline -> 2 H+ + Diphosphate + AMP + N(omega)-(L-Arginino)succinate  (cytosol)
   Genes: Flavobacterium_frigidarium_S26_bc22__testmultiplegenomes.RAST.CDS.3180

16. 2 Nomega L argininosuccinate arginine lyase fumarate forming (R_rxn00802), EC 4.3.2.1
   N(omega)-(L-Arginino)succinate <-> L-Arginine + Fumarate  (cytosol)
   Genes: Flavobacterium_frigidarium_S26_bc22__testmultiplegenomes.RAST.CDS.3172 or Flavobacterium_frigidarium_S26_bc22__testmultiplegenomes.RAST.CDS.3171

17. Succinate semialdehyde NAD plus oxidoreductase (R_rxn00508), EC 1.2.1.16, 1.2.1.24
   H2O + Nicotinamide adenine dinucleotide + Succinic semialdehyde -> 2 H+ + Nicotinamide adenine dinucleotide - reduced + Succinate  (cytosol)
   Genes: Flavobacterium_frigidarium_S26_bc22__testmultiplegenomes.RAST.CDS.3335 or Flavobacterium_frigidarium_S26_bc22__testmultiplegenomes.RAST.CDS.3102